A KEGG organism pathway
Organism: Spirosoma endbachense (Prokaryotes > Bacteria > Bacteroidota > Spirosoma)
Derived from the reference map by orthology, which does not show that the pathway is active here.

## Genes
* htpG (GJR95_18210): molecular chaperone HtpG [K04079]
* GJR95_01990: tRNA-Met [K14230]
* GJR95_14280: tRNA-Ile [K14230]
* GJR95_28450: tRNA-Met [K14230]
* dnaK (GJR95_02280): molecular chaperone DnaK [K04043]
* groL (GJR95_07265): chaperonin GroEL [K04077; EC 5.6.1.7]

Name of this pathway: Integrated stress response (ISR) signaling pathway - Spirosoma endbachense
KEGG pathway senf04156
Class: Cellular Processes > Cell growth and death
